Menaquinone biosynthesis in Christiangramia flava JLT2011

Class: Quinol/quinone metabolism. Proteins placed by automatic annotation (unreviewed entries).

Sub-pathway: menaquinol from 1,4-dihydroxy-2-naphthoate
Step 1 of 2: 1,4-dihydroxy-2-naphthoate polyprenyltransferase (EC 2.5.1.74). Genes: menA (GRFL_2502, A0A1L7I6L4)
  an all-trans-polyprenyl diphosphate + 1,4-dihydroxy-2-naphthoate + H(+) = a 2-demethylmenaquinol + CO2 + diphosphate [RHEA:26478]
Step 2 of 2: demethylmenaquinone methyltransferase (EC 2.1.1.163). Genes: menG (GRFL_2201, A0A1L7I731)
  a 2-demethylmenaquinol + S-adenosyl-L-methionine = a menaquinol + S-adenosyl-L-homocysteine + H(+) [RHEA:42640]

Not placed at a step:
Member: 2-succinyl-5-enolpyruvyl-6-hydroxy-3-cyclohexene-1-carboxylic-acid synthase (EC 2.2.1.9). Genes: menD (GRFL_0140, A0A1L7I0Z3)
  isochorismate + 2-oxoglutarate + H(+) = 5-enolpyruvoyl-6-hydroxy-2-succinyl-cyclohex-3-ene-1-carboxylate + CO2 [RHEA:25593]
Member: 1,4-dihydroxy-2-naphthoyl-CoA synthase (EC 4.1.3.36). Genes: menB (GRFL_0133, A0A1L7HZT3)
  2-succinylbenzoyl-CoA + H(+) = 1,4-dihydroxy-2-naphthoyl-CoA + H2O [RHEA:26562]
